Pathway: Nicotinate and nicotinamide metabolism - Dyella japonica
KEGG pathway dja00760
Organism: Dyella japonica (Prokaryotes > Bacteria > other Gammaproteobacteria > Dyella)
Projected from a reference pathway through KEGG orthologs, so not all of it need apply to this organism.
Class: Metabolism > Metabolism of cofactors and vitamins

NAD biosynthesis, aspartate => quinolinate => NAD (module M00115, partly present):
Step 1: L-Aspartate => Iminoaspartate. Reaction R00481 or R07410 or R07407. No gene is listed for this step.
Step 2: Iminoaspartate => Quinolinate. Reaction R04292. No gene is listed for this step.
Step 3: Quinolinate => Nicotinate D-ribonucleotide. Nicotinate D-ribonucleotide + Diphosphate + CO2 <=> Quinolinate + 5-Phospho-alpha-D-ribose 1-diphosphate (R03348, EC 2.4.2.19). Catalysed by nicotinate-nucleotide pyrophosphorylase (carboxylating): HY57_08345.
Step 4: Nicotinate D-ribonucleotide <=> Deamino-NAD+. ATP + Nicotinate D-ribonucleotide <=> Diphosphate + Deamino-NAD+ (R03005, EC 2.7.7.18). Catalysed by nicotinate-nucleotide adenylyltransferase: HY57_09125.
Step 5: Deamino-NAD+ => NAD+. ATP + Deamino-NAD+ + L-Glutamine + H2O <=> AMP + Diphosphate + NAD+ + L-Glutamate (R00257, EC 6.3.5.1). Catalysed by NAD+ synthase (glutamine-hydrolysing): HY57_06940.

Further reactions:
* Nicotinate D-ribonucleotide <=> Nicotinate. Nicotinate D-ribonucleotide + Diphosphate + ADP + Orthophosphate <=> Nicotinate + 5-Phospho-alpha-D-ribose 1-diphosphate + ATP + H2O + H+ (R01724, EC 6.3.4.21). Catalysed by nicotinate phosphoribosyltransferase: HY57_17925.
* Nicotinate D-ribonucleotide => Nicotinate D-ribonucleoside. Nicotinate D-ribonucleotide + H2O <=> Nicotinate D-ribonucleoside + Orthophosphate (R03346, EC 3.1.3.5). Catalysed by 5'-nucleotidase: HY57_10290; 5'/3'-nucleotidase: HY57_14860.
* Deamino-NAD+ => Nicotinate D-ribonucleotide. Deamino-NAD+ + H2O <=> AMP + Nicotinate D-ribonucleotide (R03004, EC 3.6.1.22, 3.6.1.9). Catalysed by NAD+ diphosphatase: HY57_03985; nucleoside triphosphate diphosphatase: HY57_07955.
* Nicotinamide => Nicotinate. Nicotinamide + H2O <=> Nicotinate + Ammonia (R01268, EC 3.5.1.19). Catalysed by nicotinamidase/pyrazinamidase: HY57_20500.
* NAD+ => Nicotinamide D-ribonucleotide. NAD+ + H2O <=> AMP + Nicotinamide D-ribonucleotide (R00103, EC 3.6.1.22, 3.6.1.9). Catalysed by NAD+ diphosphatase: HY57_03985; nucleoside triphosphate diphosphatase: HY57_07955.
* Nicotinamide D-ribonucleotide <=> NAD+. ATP + Nicotinamide D-ribonucleotide <=> Diphosphate + NAD+ (R00137, EC 2.7.7.18). Catalysed by nicotinate-nucleotide adenylyltransferase: HY57_09125.
* NAD+ => NADP+. ATP + NAD+ <=> ADP + NADP+ (R00104, EC 2.7.1.23). Catalysed by NAD+ kinase: HY57_10285.
* NAD+ <=> NADP+. NADPH + NAD+ + H+ <=> NADP+ + NADH + H+ (R13176, EC 7.1.1.1). Catalysed by proton-translocating NAD(P)+ transhydrogenase subunit alpha: HY57_18805, HY57_18825; proton-translocating NAD(P)+ transhydrogenase subunit beta: HY57_18800.
* Nicotinamide D-ribonucleotide => Nicotinate D-ribonucleotide. Nicotinamide D-ribonucleotide + H2O <=> Nicotinate D-ribonucleotide + Ammonia (R02322, EC 3.5.1.42). Catalysed by nicotinamide-nucleotide amidase: HY57_17735.
* Nicotinamide D-ribonucleotide => Nicotinamide-beta-riboside. Nicotinamide D-ribonucleotide + H2O <=> Nicotinamide-beta-riboside + Orthophosphate (R02323, EC 3.1.3.5). Catalysed by 5'-nucleotidase: HY57_10290; 5'/3'-nucleotidase: HY57_14860.
